Organism: Allium sativum
Source: MapMan bin assignment (PLAZA 5.0)

Genes assigned to this bin (2):
- Asa2G03780
- Asa2G04860

MapMan bin: Coenzyme metabolism > tetrahydrofolate metabolism > folyl-polyglutamate synthetase
Identifier: 7.5.6
Parent bin: Coenzyme metabolism > tetrahydrofolate metabolism
